IMP biosynthesis via de novo pathway in Natribacillus halophilus

Class: Purine metabolism. Proteins placed by automatic annotation (unreviewed entries).

Sub-pathway: IMP from 5-formamido-1-(5-phospho-D-ribosyl)imidazole-4-carboxamide
Step 1 of 1: IMP cyclohydrolase (EC 3.5.4.10); phosphoribosylaminoimidazolecarboxamide formyltransferase (EC 2.1.2.3). Genes: purH (SAMN04488123_10819, A0A1G8PBL0)
  IMP + H2O = 5-formamido-1-(5-phospho-D-ribosyl)imidazole-4-carboxamide [RHEA:18445]
  (6R)-10-formyltetrahydrofolate + 5-amino-1-(5-phospho-beta-D-ribosyl)imidazole-4-carboxamide = 5-formamido-1-(5-phospho-D-ribosyl)imidazole-4-carboxamide + (6S)-5,6,7,8-tetrahydrofolate [RHEA:22192]

Sub-pathway: N(1)-(5-phospho-D-ribosyl)glycinamide from 5-phospho-alpha-D-ribose 1-diphosphate
Step 1 of 2: amidophosphoribosyltransferase (EC 2.4.2.14). Genes: purF (SAMN04488123_10822, A0A1G8PA46)
  5-phospho-beta-D-ribosylamine + L-glutamate + diphosphate = 5-phospho-alpha-D-ribose 1-diphosphate + L-glutamine + H2O [RHEA:14905]
Step 2 of 2: phosphoribosylamine--glycine ligase (EC 6.3.4.13). Genes: purD (SAMN04488123_10818, A0A1G8P9F0)
  5-phospho-beta-D-ribosylamine + glycine + ATP = N(1)-(5-phospho-beta-D-ribosyl)glycinamide + ADP + phosphate + H(+) [RHEA:17453]

Sub-pathway: N(2)-formyl-N(1)-(5-phospho-D-ribosyl)glycinamide from N(1)-(5-phospho-D-ribosyl)glycinamide (10-formyl THF route)
Step 1 of 1: phosphoribosylglycinamide formyltransferase 1 (EC 2.1.2.2). Genes: purN (SAMN04488123_10820, A0A1G8P9X2)
  N(1)-(5-phospho-beta-D-ribosyl)glycinamide + (6R)-10-formyltetrahydrofolate = N(2)-formyl-N(1)-(5-phospho-beta-D-ribosyl)glycinamide + (6S)-5,6,7,8-tetrahydrofolate + H(+) [RHEA:15053]

Sub-pathway: 5-amino-1-(5-phospho-D-ribosyl)imidazole from N(2)-formyl-N(1)-(5-phospho-D-ribosyl)glycinamide
Step 1 of 2: phosphoribosylformylglycinamidine synthase (EC 6.3.5.3). Genes: purL (SAMN04488123_10823, A0A1G8P9G4), purS (SAMN04488123_10825, A0A1G8PAA6)
  N(2)-formyl-N(1)-(5-phospho-beta-D-ribosyl)glycinamide + L-glutamine + ATP + H2O = 2-formamido-N(1)-(5-O-phospho-beta-D-ribosyl)acetamidine + L-glutamate + ADP + phosphate + H(+) [RHEA:17129]
Step 1 of 2: phosphoribosylformylglycinamidine synthase (EC 6.3.5.3); glutaminase (EC 3.5.1.2). Genes: purQ (SAMN04488123_10824, A0A1G8PA55)
  N(2)-formyl-N(1)-(5-phospho-beta-D-ribosyl)glycinamide + L-glutamine + ATP + H2O = 2-formamido-N(1)-(5-O-phospho-beta-D-ribosyl)acetamidine + L-glutamate + ADP + phosphate + H(+) [RHEA:17129]
  L-glutamine + H2O = L-glutamate + NH4(+) [RHEA:15889]
Step 2 of 2: phosphoribosylformylglycinamidine cyclo-ligase (EC 6.3.3.1). Genes: purM (SAMN04488123_10821, A0A1G8P9I0)
  2-formamido-N(1)-(5-O-phospho-beta-D-ribosyl)acetamidine + ATP = 5-amino-1-(5-phospho-beta-D-ribosyl)imidazole + ADP + phosphate + H(+) [RHEA:23032]

Sub-pathway: 5-amino-1-(5-phospho-D-ribosyl)imidazole-4-carboxylate from 5-amino-1-(5-phospho-D-ribosyl)imidazole (N5-CAIR route)
Step 1 of 2: 5-(carboxyamino)imidazole ribonucleotide synthase (EC 6.3.4.18). Genes: purK (SAMN04488123_10828, A0A1G8PC36)
  5-amino-1-(5-phospho-beta-D-ribosyl)imidazole + hydrogencarbonate + ATP = 5-carboxyamino-1-(5-phospho-D-ribosyl)imidazole + ADP + phosphate + 2 H(+) [RHEA:19317]
Step 2 of 2: 5-(carboxyamino)imidazole ribonucleotide mutase (EC 5.4.99.18). Genes: purE (SAMN04488123_10829, A0A1G8PA33)
  5-carboxyamino-1-(5-phospho-D-ribosyl)imidazole + H(+) = 5-amino-1-(5-phospho-D-ribosyl)imidazole-4-carboxylate [RHEA:13193]

Sub-pathway: 5-amino-1-(5-phospho-D-ribosyl)imidazole-4-carboxamide from 5-amino-1-(5-phospho-D-ribosyl)imidazole-4-carboxylate
Step 1 of 2: phosphoribosylaminoimidazolesuccinocarboxamide synthase (EC 6.3.2.6). Genes: purC (SAMN04488123_10826, A0A1G8P9M2)
  5-amino-1-(5-phospho-D-ribosyl)imidazole-4-carboxylate + L-aspartate + ATP = (2S)-2-[5-amino-1-(5-phospho-beta-D-ribosyl)imidazole-4-carboxamido]succinate + ADP + phosphate + 2 H(+) [RHEA:22628]
Step 2 of 2: adenylosuccinate lyase (EC 4.3.2.2). Genes: SAMN04488123_10827 (A0A1G8PA64)
  (2S)-2-[5-amino-1-(5-phospho-beta-D-ribosyl)imidazole-4-carboxamido]succinate = 5-amino-1-(5-phospho-beta-D-ribosyl)imidazole-4-carboxamide + fumarate [RHEA:23920]
  N(6)-(1,2-dicarboxyethyl)-AMP = fumarate + AMP [RHEA:16853]

Sub-pathway: formate from 10-formyl-5,6,7,8-tetrahydrofolate
Step 1 of 1: formyltetrahydrofolate deformylase (EC 3.5.1.10). Genes: purU (SAMN04488123_10848, A0A1G8PBH5)
  (6R)-10-formyltetrahydrofolate + H2O = (6S)-5,6,7,8-tetrahydrofolate + formate + H(+) [RHEA:19833]
